Pathway: RNA degradation - Flavobacterium commune
KEGG pathway fcm03018
Organism: Flavobacterium commune (Prokaryotes > Bacteria > Bacteroidota > Flavobacterium)
The steps and any description are KEGG's general ones. This genome's genes are matched to them by orthology.
Class: Genetic Information Processing > Folding, sorting and degradation

The correct processing, quality control and turnover of cellular RNA molecules are critical to many aspects in the expression of genetic information. In eukaryotes, two major pathways of mRNA decay exist and both pathways are initiated by poly(A) shortening of the mRNA. In the 5' to 3' pathway, this is followed by decapping which then permits the 5' to 3' exonucleolytic degradation of transcripts. In the 3' to 5' pathway, the exosome, a large multisubunit complex, plays a key role. The exosome exists in archaeal cells, too. In bacteria, endoribonuclease E, a key enzyme involved in RNA decay and processing, organizes a protein complex called degradosome. RNase E or R interacts with the phosphate-dependent exoribonuclease polynucleotide phosphorylase, DEAD-box helicases, and additional factors in the RNA-degrading complex.

## Genes
  BIW12_03445: phosphopyruvate hydratase [K01689; EC 4.2.1.11]
  BIW12_09865: polyribonucleotide nucleotidyltransferase [K00962; EC 2.7.7.8]
  BIW12_12790: DEAD/DEAH box helicase [K11927; EC 5.6.2.7]
  BIW12_15015: RNA helicase [K11927; EC 5.6.2.7]
  BIW12_06525: ribonuclease R [K12573; EC 3.1.13.1]
  BIW12_02685: ATP-dependent RNA helicase [K05592; EC 5.6.2.7]
  BIW12_01650: recombinase RecQ [K03654; EC 5.6.2.4]
  BIW12_03000: ATP-dependent DNA helicase RecQ [K03654; EC 5.6.2.4]
  BIW12_14240: ATP-dependent DNA helicase RecQ [K03654; EC 5.6.2.4]
  BIW12_02145: transcription termination factor Rho [K03628]
  BIW12_01585: ribonuclease Y [K18682; EC 3.1.-.-]
  BIW12_15115: 6-phosphofructokinase [K00850; EC 2.7.1.11]
  BIW12_14840: molecular chaperone DnaK [K04043]
  BIW12_09910: chaperonin GroL [K04077; EC 5.6.1.7]
  BIW12_00520: polyphosphate kinase 1 [K00937; EC 2.7.4.1]
